One subsystem of phaeogem Ectocarpus subulatus, a genome-scale metabolic model of Ectocarpus subulatus: 6 reactions and 3 genes.

reaction | equation | compartment | EC | gene rule | PMID
(Lea)-dependent (alpha-3/4)-fucosyltransferase | GDP-β-L-fucose + a type 1 histo-blood group antigen precursor disaccharide → a Lewis a epitope + GDP + H+ | cytosol | - | EsuBft702_9 | -
RXN-18234 | GDP-β-L-fucose + a type 1 histo-blood group antigen precursor disaccharide → an H type 1 histo-blood group antigen + GDP + H+ | cytosol | - | (EsuBft2598_2) or (EsuBft133_27) | -
RXN-18252 | GDP-β-L-fucose + an H type 1 histo-blood group antigen → a Lewis b epitope + GDP + H+ | cytosol | - | EsuBft702_9 | -
RXN-18246 | GDP-β-L-fucose + a B type 1 histo-blood group antigen → a B (Lewis b) histo-blood group epitope + GDP + H+ | cytosol | - | EsuBft702_9 | -
RXN-18247 | GDP-β-L-fucose + an A type 1 histo-blood group antigen → an N-acetyl-α-D-galactosaminyl-(1,3)[α-L-fucosyl-(1,2)]-β-D-galactosyl-(1,3)-[α-L-fucosyl-(1,4)]-N-acetyl-β-D-glucosamine-(1→protein] + GDP + H+ | cytosol | - | EsuBft702_9 | -
RXN-18257 | GDP-β-L-fucose + an N-acetyl-α-neuraminyl-(2→3)-β-D-galactosyl-(1→3)-N-acetyl-β-D-glucosaminyl-R → a sialyl-Lewis a epitope + H+ + GDP | cytosol | - | EsuBft702_9 | -

Subsystem: ABH and Lewis epitopes biosynthesis from type 1 precursor disaccharide